Tetracycline biosynthesis in Nocardia wallacei
Subsystem of 480035.4 (emmamglass/ProbioticsAndWomensHealth), a genome-scale metabolic model of Nocardia wallacei. It holds 4 reactions and 5 genes.
The model file names no subsystems; reactions are grouped by the subsystem or pathway that their identifiers have in BiGG, VMH, KEGG or MetaCyc, so a group may be only a fragment of its pathway.
Gene identifiers with a prefix, such as nfr:ERS450000_00759, appear to be sequence matches in KEGG and can belong to other species.

1. 4-Keto-Anhydrotetracycline:Fadh2 Oxidoreductase (7-Halogenating) (rxn03756_c), EC 1.14.14.-
   2 4-Dedimethylamine-4-oxo-anhydro-7-Cl-tetracycline + 2 H2O ⇌ 2 4-Dedimethylamino-4-oxo-anhydrotetracycline + H2O2 + 2 Cl-  (cytosol)
   Genes: nfr:ERS450000_00759

2. R09192 (rxn16054_c)
   (1S,4aS,11R,12R,12aR)-3-carbamoyl-1-(dimethylazaniumyl)-4a,7,11,12-tetrahydroxy-11-methyl-4,5,6-trioxo-1,4,4a,5,6,11,12,12a-octahydrotetracen-2-olate + NADPH + H+ ⇌ Oxytetracycline + NADP  (cytosol)
   Genes: kau:B6264_18540 or ag:AAZ78341

3. rxn03758 (rxn03758_c)
   12-Dehydrotetracycline + NADPH + H+ ⇌ Tetracycline + NADP  (cytosol)
   Genes: kau:B6264_18540 or ag:AAZ78341

4. S-adenosyl-L-methionine:pretetramid C-methyltransferase (rxn16051_c), EC 2.1.1.-, 2.1.1.M31
   1,3,10,11,12-pentahydroxytetracene-2-carboxamide + S-Adenosyl-L-methionine → 6-Methylpretetramide + S-Adenosyl-homocysteine + H+  (cytosol)
   Genes: mye:AB431_08590 or mll:B1R94_20685